Riboflavin metabolism - Xenorhabdus stockiae
KEGG pathway xsk00740
Organism: Xenorhabdus stockiae (Prokaryotes > Bacteria > Enterobacteria > Xenorhabdus)
Genes are placed on KEGG's reference pathway by orthology. The organism may not use every step.
Only part of this genome's gene assignments is listed here.
Class: Metabolism > Metabolism of cofactors and vitamins

Riboflavin biosynthesis, plants and bacteria, GTP => riboflavin/FMN/FAD (module M00125, partly present)
Step 1: GTP => 2,5-Diamino-6-(5-phospho-D-ribosylamino)pyrimidin-4(3H)-one. GTP + 4 H2O <=> Formate + 2,5-Diamino-6-(5-phospho-D-ribosylamino)pyrimidin-4(3H)-one + 2 Orthophosphate (R00425, EC 3.5.4.25). Catalysed by GTP cyclohydrolase II: ribA (AB0856_002142).
Step 2: 2,5-Diamino-6-(5-phospho-D-ribosylamino)pyrimidin-4(3H)-one => 5-Amino-6-(5'-phosphoribosylamino)uracil. 2,5-Diamino-6-(5-phospho-D-ribosylamino)pyrimidin-4(3H)-one + H2O <=> 5-Amino-6-(5'-phosphoribosylamino)uracil + Ammonia (R03459, EC 3.5.4.26). Catalysed by diaminohydroxyphosphoribosylaminopyrimidine deaminase / 5-amino-6-(5-phosphoribosylamino)uracil reductase: ribD (AB0856_000738).
Step 3: 5-Amino-6-(5'-phosphoribosylamino)uracil => 5-Amino-6-(5'-phospho-D-ribitylamino)uracil. 5-Amino-6-(5'-phospho-D-ribitylamino)uracil + NADP+ <=> 5-Amino-6-(5'-phosphoribosylamino)uracil + NADPH + H+ (R03458, EC 1.1.1.193). Catalysed by diaminohydroxyphosphoribosylaminopyrimidine deaminase / 5-amino-6-(5-phosphoribosylamino)uracil reductase: ribD.
Step 4: 5-Amino-6-(5'-phospho-D-ribitylamino)uracil => 5-Amino-6-(1-D-ribitylamino)uracil. 5-Amino-6-(5'-phospho-D-ribitylamino)uracil + H2O <=> 5-Amino-6-(1-D-ribitylamino)uracil + Orthophosphate (R07280, EC 3.1.3.104). Catalysed by FMN hydrolase / 5-amino-6-(5-phospho-D-ribitylamino)uracil phosphatase: yigB (AB0856_003735).
Step 5: New starting compound: D-Ribulose 5-phosphate => L-3,4-Dihydroxybutan-2-one 4-phosphate. D-Ribulose 5-phosphate <=> L-3,4-Dihydroxybutan-2-one 4-phosphate + Formate (R07281, EC 4.1.99.12). Catalysed by 3,4-dihydroxy 2-butanone 4-phosphate synthase: ribB (AB0856_003511).
Step 6: 5-Amino-6-(1-D-ribitylamino)uracil + L-3,4-Dihydroxybutan-2-one 4-phosphate => 6,7-Dimethyl-8-(D-ribityl)lumazine. 5-Amino-6-(1-D-ribitylamino)uracil + L-3,4-Dihydroxybutan-2-one 4-phosphate <=> 6,7-Dimethyl-8-(D-ribityl)lumazine + 2 H2O + Orthophosphate (R04457, EC 2.5.1.78). Catalysed by 6,7-dimethyl-8-ribityllumazine synthase: ribE (AB0856_000739).
Step 7: 6,7-Dimethyl-8-(D-ribityl)lumazine => Riboflavin. Reaction R00066.
Step 8: Riboflavin => FMN. Reaction R00549.
Step 9: FMN => FAD. Reaction R00161.

Further reactions
- FMN => Riboflavin. FMN + H2O <=> Riboflavin + Orthophosphate (R00548, EC 3.1.3.102, 3.1.3.2). Catalysed by acid phosphatase (class B): aphA (AB0856_002690); FMN hydrolase / 5-amino-6-(5-phospho-D-ribitylamino)uracil phosphatase: yigB.
- Riboflavin => Reduced riboflavin. Reduced riboflavin + NADP+ <=> Riboflavin + NADPH + H+ (R05707, EC 1.5.1.41). Catalysed by NAD(P)H-flavin reductase: fre (AB0856_000771).
- FMN => Reduced FMN. Reduced FMN + NAD+ <=> FMN + NADH + H+ (R05705, EC 1.5.1.36, 1.5.1.41). Catalysed by flavin reductase (NADH): hpaC (AB0856_000932); NAD(P)H-flavin reductase: fre.
- Riboflavin => Reduced riboflavin. Reduced riboflavin + NAD+ <=> Riboflavin + NADH + H+ (R09750, EC 1.5.1.36, 1.5.1.41). Catalysed by flavin reductase (NADH): hpaC; NAD(P)H-flavin reductase: fre.
- FAD => FADH2. FADH2 + NAD+ <=> FAD + NADH + H+ (R09748, EC 1.5.1.36). Catalysed by flavin reductase (NADH): hpaC.
- Dimethylallyl diphosphate => Dimethylallyl phosphate. Dimethylallyl diphosphate + H2O <=> Dimethylallyl phosphate + Orthophosphate (R12896, EC 3.6.1.-). Catalysed by ADP-ribose diphosphatase: nudF (AB0856_003516).
